Protoheme biosynthesis in Legionella jordanis

Class: Porphyrin-containing compound metabolism. Proteins placed by automatic annotation (unreviewed entries).

Sub-pathway: protoheme from protoporphyrin-IX
Step 1 of 1: protoporphyrin ferrochelatase (EC 4.98.1.1); coproporphyrin ferrochelatase (EC 4.99.1.9). Genes: hemH (Ljor_2646, A0A0W0VDY2)
  heme b + 2 H(+) = protoporphyrin IX + Fe(2+) [RHEA:22584]
  Fe-coproporphyrin III + 2 H(+) = coproporphyrin III + Fe(2+) [RHEA:49572]

Not placed at a step:
Other members. Genes: hemY (Ljor_1875, A0A0W0VBT5)
